Virion - Lassa virus and SFTS virus - Merops nubicus (carmine bee-eater)
KEGG pathway mnb03273
Organism: Merops nubicus (carmine bee-eater) (Eukaryotes > Animals > Birds > other Telluraves)
Projected from a reference pathway through KEGG orthologs, so not all of it need apply to this organism.
Class: Genetic Information Processing > Information processing in viruses

Genes
  LAMP1 (103777534): lysosome-associated membrane glycoprotein 1 [K06528]
  LAMP2 (103781099): lysosome-associated membrane glycoprotein 2 [K06528]
  DAG1 (103779896): LOW QUALITY PROTEIN: dystroglycan [K06265]
  NRP2 (103774260): neuropilin-2 [K06819]
  TFRC (103780664): transferrin receptor protein 1 [K06503]
  MYH9 (103772684): myosin-9 isoform X1 [K10352]
  MYH10 (103775618): myosin-10 isoform X1 [K10352]
  103776275: LOW QUALITY PROTEIN: myosin-11-like [K10352]
  PCDH9 (103768093): LOW QUALITY PROTEIN: protocadherin-9 [K16498]
  PCDH1 (103772923): protocadherin-1 [K16498]
  PCDH20 (103772996): protocadherin-20 [K16498]
  103773440: protocadherin-11 X-linked-like [K16498]
  103777203: LOW QUALITY PROTEIN: protocadherin-7-like [K16498]
